Chorismate Biosynthesis (PW410757)

Organism: Acinetobacter johnsonii SH046
Category: Metabolic
Propagated by homology from PW000816

Summary:
Chorismate is an intermediate in tyrosine, phenylalanine and tryptophan synthesis and a precursor for folic acid, ubiquinone, enterochelin and menaquinone. Three enzymes catalyze the first step in chorismate biosynthesis. Synthesis may be reduced by feedback inhibition of tyrosine, phenylalanine and tryptophan to the enzymes. The biosynthesis of chorismate starts with D-Erythrose-4-phosphate getting transformed into 3-deoxy-D-arabino-heptulosonate-7-phosphate through a phospho-2-dehydro-3-deoxyheptonate aldolase. This is followed by a 3-dehydroquinate synthase converting the 3-deoxy-D-arabino-heptulosonate-7-phosphate into a 3-dehydroquinate which in turn is conveted to 3-dehydroshikimate through a 3-dehydroquinate dehydratase. At this point 3-dehydroshikimate can be turned into Shikimic acid through 2 different reactions involving Quinate/shikimate dehydrogenase and shikimate dehydrogenase 2. Shikimic acid is phosphorylated by Shikimate kinase 2 into shikimate 3-phosphate. Shikimate 3- phophate and a phosphoenolpyruvic acid are then joined through a 3-phosphoshikimate 1-carboxyvinyltransferase to produce a 5-enoylpyruvyl-shikimate 3-phosphate while releasing a phosphate. This in turn produces our final product Chorismate through a chorismate synthase.

Reactions among these elements:
1. 3-Dehydroquinate => Water + 3-dehydroshikimate; enzyme:  3-dehydroquinate dehydratase

Compounds and other labels in the diagram:
3-Dehydroquinate; 3-dehydroshikimate; 3-deoxy-D-arabino-heptulosonate-7-phosphate; 5-enolpyruvyl-shikimate 3-phosphate; Chorismate; D-Erythrose 4-phosphate; Elongation; NADP; NADPH; Phosphate; Phosphoenolpyruvic acid; Quinate; shikimate 3-phosphate; Shikimic acid